Biotin biosynthesis in Picea sitchensis

Class: Cofactor biosynthesis. Proteins placed by automatic annotation (unreviewed entries).

Other members. Genes: A9NXW3
